Organism: Ceratocystis fimbriata CBS 114723. Proteins placed by automatic annotation (unreviewed entries).

Sub-pathway: succinate from succinyl-CoA (ligase route)
Step 1 of 1: succinate--CoA ligase (ADP-forming) (EC 6.2.1.5). Genes: tca-8 (CFIMG_006475RAa, A0A2C5WU59), tca-9 (CFIMG_005841RA, A0A2C5WXW7)
  succinate + ATP + CoA = succinyl-CoA + ADP + phosphate [RHEA:17661]

Sub-pathway: fumarate from succinate (eukaryal route)
Step 1 of 1: succinate dehydrogenase (EC 1.3.5.1). Genes: sdh1 (CFIMG_003979RA, A0A2C5WXC4), SDH2 (CFIMG_003242RA, A0A2C5X492)
  a quinone + succinate = fumarate + a quinol [RHEA:40523]

Pathway: tricarboxylic acid cycle (carbohydrate metabolism) in Ceratocystis fimbriata CBS 114723.
